DUMP biosynthesis in Rhodoferax lacus

Class: Pyrimidine metabolism. Proteins placed by automatic annotation (unreviewed entries).

Sub-pathway: dUMP from dCTP (dUTP route)
Step 1 of 2: dCTP deaminase (EC 3.5.4.13). Genes: dcd (DIC66_07535, A0A3E1REA0)
  dCTP + H2O + H(+) = dUTP + NH4(+) [RHEA:22680]
Step 2 of 2: dUTP diphosphatase (EC 3.6.1.23). Genes: dut (DIC66_18365, A0A3E1R7V0)
  dUTP + H2O = dUMP + diphosphate + H(+) [RHEA:10248]
